Organism: Chara braunii
Source: MapMan bin assignment (PLAZA 5.0)

Genes assigned to this bin (1):
- CBR_g30467

MapMan bin: Nucleotide metabolism > purines > GMP biosynthesis > IMP dehydrogenase (IMPDH)
Identifier: 6.1.2.2
Parent bin: Nucleotide metabolism > purines > GMP biosynthesis
